Organism: Amycolatopsis methanolica 239. Proteins placed by automatic annotation (unreviewed entries).

Member: diacylglycerol O-acyltransferase (EC 2.3.1.20). Genes: AMETH_3059 (A0A076MVV6), AMETH_4852 (A0A076MW51), AMETH_5787 (A0A076MXS7), AMETH_5701 (A0A076MYR2), AMETH_5053 (A0A076N2Y5)
  an acyl-CoA + a 1,2-diacyl-sn-glycerol = a triacyl-sn-glycerol + CoA [RHEA:10868]

Pathway: triacylglycerol biosynthesis (glycerolipid metabolism) in Amycolatopsis methanolica 239.
